# Acarbose and validamycin biosynthesis - Faecalibacillus intestinalis
KEGG pathway fit00525
Organism: Faecalibacillus intestinalis (Prokaryotes > Bacteria > other Bacillota > Faecalibacillus)
Genes are placed on KEGG's reference pathway by orthology. The organism may not use every step.
Class: Metabolism > Biosynthesis of other secondary metabolites

Reactions
  D-Glucose 1-phosphate => dTDP-glucose. dTTP + D-Glucose 1-phosphate <=> Diphosphate + dTDP-glucose (R02328, EC 2.7.7.24). Catalysed by glucose-1-phosphate thymidylyltransferase: rfbA (Fi14EGH31_01760).
  dTDP-glucose => dTDP-4-oxo-6-deoxy-D-glucose. dTDP-glucose <=> dTDP-4-oxo-6-deoxy-D-glucose + H2O (R06513, EC 4.2.1.46). Catalysed by dTDP-glucose 4,6-dehydratase: Fi14EGH31_01740.
